# Protein homeostasis > ubiquitin-proteasome system > membrane-associated protein degradation > ER-associated protein degradation (ERAD) > substrate extraction > membrane protein retrotranslocase (DFM1)

Organism: Carica papaya
Source: MapMan bin assignment (PLAZA 5.0)

Genes assigned to this bin (2):
- Cpa.g.sc198.35
- Cpa.g.sc78.35

Identifier: 19.2.4.2.2.2
Parent bin: Protein homeostasis > ubiquitin-proteasome system > membrane-associated protein degradation > ER-associated protein degradation (ERAD) > substrate extraction
